Organism: Rhodobium orientis. Proteins placed by automatic annotation (unreviewed entries).

Member: 4-hydroxybenzoate polyprenyltransferase (EC 2.5.1.39). Genes: ubiA (CH339_08125, A0A327JRK7)
  all-trans-octaprenyl diphosphate + 4-hydroxybenzoate = 4-hydroxy-3-(all-trans-octaprenyl)benzoate + diphosphate [RHEA:27782]
Member: 2-methoxy-6-polyprenyl-1,4-benzoquinol methylase (EC 2.1.1.201); demethylmenaquinone methyltransferase (EC 2.1.1.163). Genes: ubiE (CH339_18520, A0A327JGY8), ubiE (CH339_09090, A0A327JPP8)
  a 2-methoxy-6-(all-trans-polyprenyl)benzene-1,4-diol + S-adenosyl-L-methionine = a 5-methoxy-2-methyl-3-(all-trans-polyprenyl)benzene-1,4-diol + S-adenosyl-L-homocysteine + H(+) [RHEA:28286]
  a 2-demethylmenaquinol + S-adenosyl-L-methionine = a menaquinol + S-adenosyl-L-homocysteine + H(+) [RHEA:42640]
Member: 3-demethylubiquinol 3-O-methyltransferase (EC 2.1.1.64); 2-polyprenyl-6-hydroxyphenol methylase (EC 2.1.1.222). Genes: ubiG (CH339_19650, A0A327JGN4)
  a 3-demethylubiquinol + S-adenosyl-L-methionine = a ubiquinol + S-adenosyl-L-homocysteine + H(+) [RHEA:44380]
  a 3-(all-trans-polyprenyl)benzene-1,2-diol + S-adenosyl-L-methionine = a 2-methoxy-6-(all-trans-polyprenyl)phenol + S-adenosyl-L-homocysteine + H(+) [RHEA:31411]
Other members. Genes: ubiB (CH339_18525, A0A327JI41), ubiV (CH339_10410, A0A327JLQ5), CH339_05470 (A0A327JQW1), CH339_04685 (A0A327JRD6)

Pathway: ubiquinone biosynthesis (cofactor biosynthesis) in Rhodobium orientis.
